Purine salvage in Gemmata obscuriglobus DSM 5831

Genome GCF_003149495.1 (Planctomycetota); 3 of 5 orthologous groups present.

- XapA, Purine nucleoside phosphorylase (COG0005; EC 2.4.2.1): C1280_RS07115 (WP_010037452.1, 273 aa), C1280_RS19665 (WP_010040377.1, 261 aa), C1280_RS19750 (WP_010040345.1, 261 aa)
  (1) a purine D-ribonucleoside + phosphate = a purine nucleobase + alpha-D-ribose 1-phosphate. (2) a purine 2'-deoxy-D-ribonucleoside + phosphate = a purine nucleobase + 2-deoxy-alpha-D-ribose 1-phosphate
- Apt, Adenine/guanine phosphoribosyltransferases (COG0503; EC 2.4.2.7): C1280_RS32825 (WP_010037697.1, 170 aa)
  AMP + diphosphate = 5-phospho-alpha-D-ribose 1-diphosphate + adenine
- HptA, Hypoxanthine-guanine phosphoribosyltransferase (COG0634; EC 2.4.2.8): C1280_RS29925 (WP_010051300.1, 171 aa)
  IMP + diphosphate = hypoxanthine + 5-phospho-alpha-D-ribose 1-diphosphate
Not found in this genome: DeoD (COG0813), Hpt1 (COG2236)
